Organism: Actinomadura rubteroloni. Proteins placed by automatic annotation (unreviewed entries).

Member: glycerol-3-phosphate dehydrogenase [NAD(P)(+)] (EC 1.1.1.94); glycerol-3-phosphate dehydrogenase (NAD(+)) (EC 1.1.1.8). Genes: gpsA_1 (BTM25_28790, A0A2P4UGS2), gpsA_2 (BTM25_32210, A0A2P4UHR9)
  sn-glycerol 3-phosphate + NAD(+) = dihydroxyacetone phosphate + NADH + H(+) [RHEA:11092]
  sn-glycerol 3-phosphate + NADP(+) = dihydroxyacetone phosphate + NADPH + H(+) [RHEA:11096]

Pathway: glycerophospholipid metabolism (membrane lipid metabolism) in Actinomadura rubteroloni.
